A KEGG organism pathway
Organism: Scheffersomyces stipitis (Eukaryotes > Fungi > Ascomycetes > Pichiomycetes)
Derived from the reference map by orthology, which does not show that the pathway is active here.

Reaction sequence 1:
1) Formaldehyde => Glycerone. D-Xylulose 5-phosphate + Formaldehyde <=> D-Glyceraldehyde 3-phosphate + Glycerone (R01440, EC 2.2.1.3). Catalysed by dihydroxyacetone synthase: DHA1 (PICST_53327).
2) Glycerone => Glycerone phosphate. ATP + Glycerone <=> ADP + Glycerone phosphate (R01011, EC 2.7.1.29). Catalysed by triose/dihydroxyacetone kinase / FAD-AMP lyase (cyclizing): DAK1.1 (PICST_31117), DAK2 (PICST_57462).
3) Glycerone phosphate <=> D-Fructose 1,6-bisphosphate. D-Fructose 1,6-bisphosphate <=> Glycerone phosphate + D-Glyceraldehyde 3-phosphate (R01068, EC 4.1.2.13). Catalysed by fructose-bisphosphate aldolase, class II: FBA1 (PICST_85951).
4) D-Fructose 1,6-bisphosphate => D-Fructose 6-phosphate. D-Fructose 1,6-bisphosphate + H2O <=> D-Fructose 6-phosphate + Orthophosphate (R00762, EC 3.1.3.11). Catalysed by fructose-1,6-bisphosphatase I: FBP1 (PICST_51462).

Reaction sequence 2:
1) 3-Phospho-D-glycerate => 3-Phosphonooxypyruvate. 3-Phospho-D-glycerate + NAD+ <=> 3-Phosphonooxypyruvate + NADH + H+ (R01513, EC 1.1.1.95). Catalysed by D-3-phosphoglycerate dehydrogenase / 2-oxoglutarate reductase: SER3 (PICST_87754).
2) 3-Phosphonooxypyruvate => O-Phospho-L-serine. O-Phospho-L-serine + 2-Oxoglutarate <=> 3-Phosphonooxypyruvate + L-Glutamate (R04173, EC 2.6.1.52). Catalysed by phosphoserine aminotransferase: SER1 (PICST_36392).
3) O-Phospho-L-serine => L-Serine. O-Phospho-L-serine + H2O <=> L-Serine + Orthophosphate (R00582, EC 3.1.3.3). Catalysed by phosphoserine phosphatase: PSP1 (PICST_40365).

Further reactions:
* Glycine => L-Serine. 5,10-Methylenetetrahydrofolate + Glycine + H2O <=> Tetrahydrofolate + L-Serine (R00945, EC 2.1.2.1). Catalysed by glycine hydroxymethyltransferase: SHM2 (PICST_67292), SHM1 (PICST_78806).
* L-Serine => Hydroxypyruvate. L-Serine + Glyoxylate <=> Hydroxypyruvate + Glycine (R00588, EC 2.6.1.45). Catalysed by alanine-glyoxylate transaminase / serine-glyoxylate transaminase / serine-pyruvate transaminase: PICST_44075.
* 2-Phospho-D-glycerate <=> Phosphoenolpyruvate. 2-Phospho-D-glycerate <=> Phosphoenolpyruvate + H2O (R00658, EC 4.2.1.11). Catalysed by enolase 1/2/3: ENO1 (PICST_70720).
* Acetate <=> Acetyl-CoA. ATP + Acetate + CoA <=> AMP + Diphosphate + Acetyl-CoA (R00235, EC 6.2.1.1). Catalysed by acetyl-CoA synthetase: ACS2 (PICST_79135), ACS1 (PICST_89873).
* D-Fructose 6-phosphate => D-Fructose 1,6-bisphosphate. ATP + D-Fructose 6-phosphate <=> ADP + D-Fructose 1,6-bisphosphate (R00756, EC 2.7.1.11). Catalysed by 6-phosphofructokinase 1: PFK2 (PICST_66973), PFK1 (PICST_70563).
* L-Serine => 5,10-Methylenetetrahydromethanopterin. L-Serine + 5,6,7,8-Tetrahydromethanopterin <=> 5,10-Methylenetetrahydromethanopterin + Glycine + H2O (R09099, EC 2.1.2.1). Catalysed by glycine hydroxymethyltransferase: SHM2, SHM1.
* 2-Phospho-D-glycerate <=> 3-Phospho-D-glycerate (R01518, EC 5.4.2.11). Catalysed by 2,3-bisphosphoglycerate-dependent phosphoglycerate mutase: GPM1.2 (PICST_48292), GPM1.1 (PICST_70394).
* Formate => CO2. Formate + NAD+ <=> H+ + CO2 + NADH (R00519, EC 1.17.1.9). Catalysed by formate dehydrogenase: FDH1.2 (PICST_33765), FDH1.1 (PICST_91526).
* S-(Hydroxymethyl)glutathione => S-Formylglutathione. S-(Hydroxymethyl)glutathione + NAD+ <=> S-Formylglutathione + NADH + H+ (R06983, EC 1.1.1.284). Catalysed by S-(hydroxymethyl)glutathione dehydrogenase / alcohol dehydrogenase: FDH1 (PICST_29252).
* S-Formylglutathione => Formate. S-Formylglutathione + H2O <=> Formate + Glutathione (R00527, EC 3.1.2.12). Catalysed by S-formylglutathione hydrolase: PICST_65460.

The pathway described above: Methane metabolism - Scheffersomyces stipitis
KEGG pathway pic00680
Class: Metabolism > Energy metabolism

Modules complete in this genome:
* Serine biosynthesis, glycerate-3P => serine (M00020)
* Formaldehyde assimilation, xylulose monophosphate pathway (M00344)
